MapMan bin: RNA processing > ribonuclease activities > RNA-dependent RNase P complex > component RPP21
Species: Oryza sativa ssp. indica
Database: MapMan bin assignment (PLAZA 5.0)
Identifier: 16.6.3.7
Parent bin: RNA processing > ribonuclease activities > RNA-dependent RNase P complex

Genes assigned to this bin (1):
- OsR498G0101219000.01
